Fructose and mannose metabolism - Rivularia sp. PCC 7116
KEGG pathway riv00051
Organism: Rivularia sp. PCC 7116 (Prokaryotes > Bacteria > Cyanobacteriota > Rivularia)
Derived from the reference map by orthology, which does not show that the pathway is active here.
Class: Metabolism > Carbohydrate metabolism

## GDP-Man biosynthesis, Fru-6P => GDP-Man (module M01000, complete in this genome)
(1) D-Fructose 6-phosphate <=> D-Mannose 6-phosphate. D-Mannose 6-phosphate <=> D-Fructose 6-phosphate (R00772, EC 5.3.1.8). Catalysed by mannose-6-phosphate isomerase: Riv7116_1066.
(2) D-Mannose 6-phosphate <=> D-Mannose 1-phosphate (R01818, EC 5.4.2.8). Catalysed by mannose-1-phosphate guanylyltransferase / phosphomannomutase: Riv7116_2375.
(3) D-Mannose 1-phosphate => GDP-mannose. GTP + D-Mannose 1-phosphate <=> Diphosphate + GDP-mannose (R00885, EC 2.7.7.13). Catalysed by mannose-1-phosphate guanylyltransferase: Riv7116_2130; mannose-1-phosphate guanylyltransferase / phosphomannomutase: Riv7116_2375.

## GDP-L-Fuc biosynthesis, GDP-Man => GDP-L-Fuc (module M01016, complete in this genome)
(1) GDP-mannose => GDP-4-dehydro-6-deoxy-D-mannose. GDP-mannose <=> GDP-4-dehydro-6-deoxy-D-mannose + H2O (R00888, EC 4.2.1.47). Catalysed by GDPmannose 4,6-dehydratase: Riv7116_1123, Riv7116_5907, Riv7116_5913.
(2) GDP-4-dehydro-6-deoxy-D-mannose => GDP-L-fucose. GDP-L-fucose + NADP+ <=> GDP-4-dehydro-6-deoxy-D-mannose + NADPH + H+ (R05692, EC 1.1.1.271). Catalysed by GDP-L-fucose synthase: Riv7116_1124.

## Further reactions
D-Fructose => D-Fructose 6-phosphate. ATP + D-Fructose <=> ADP + D-Fructose 6-phosphate (R00760, EC 2.7.1.4). Catalysed by fructokinase: Riv7116_6072.
D-Fructose 1,6-bisphosphate => D-Fructose 6-phosphate. D-Fructose 1,6-bisphosphate + H2O <=> D-Fructose 6-phosphate + Orthophosphate (R00762, EC 3.1.3.11). Catalysed by fructose-1,6-bisphosphatase I: Riv7116_1237; fructose-1,6-bisphosphatase II / sedoheptulose-1,7-bisphosphatase: Riv7116_1476.
D-Fructose 1,6-bisphosphate <=> D-Glyceraldehyde 3-phosphate. D-Fructose 1,6-bisphosphate <=> Glycerone phosphate + D-Glyceraldehyde 3-phosphate (R01068, EC 4.1.2.13). Catalysed by fructose-bisphosphate aldolase, class II: Riv7116_0444; fructose-bisphosphate aldolase, class I: Riv7116_4062.
D-Glyceraldehyde 3-phosphate <=> Glycerone phosphate (R01015, EC 5.3.1.1). Catalysed by triosephosphate isomerase (TIM): Riv7116_2479.
D-Fructose 1-phosphate <=> Glycerone phosphate + D-Glyceraldehyde (R02568, EC 4.1.2.13). Catalysed by fructose-bisphosphate aldolase, class II: Riv7116_0444; fructose-bisphosphate aldolase, class I: Riv7116_4062.
1,4-beta-D-Mannan => D-Mannose. 1,4-beta-D-Mannan + (n-1) H2O <=> n D-Mannose (R01332, EC 3.2.1.78). Catalysed by mannan endo-1,4-beta-mannosidase: Riv7116_3225.
D-Sorbitol <=> D-Fructose. D-Sorbitol + NAD+ <=> D-Fructose + NADH + H+ (R00875, EC 1.1.1.14). Catalysed by L-iditol 2-dehydrogenase: Riv7116_0241, Riv7116_3273.
D-Mannitol 1-phosphate <=> Mannitol. D-Mannitol 1-phosphate + H2O <=> Mannitol + Orthophosphate (R02167, EC 3.1.3.22). Catalysed by mannitol-1-/sugar-/sorbitol-6-/2-deoxyglucose-6-phosphatase: Riv7116_4275.

## Compounds on the reference map, across all species
D-Fructose 6-phosphate; D-Fructose; GDP-mannose; Glycerone phosphate; D-Glyceraldehyde 3-phosphate; D-Mannose; (S)-Lactate; L-Sorbose; alpha-D-Glucose; D-Mannose 6-phosphate; GDP-L-fucose; D-Fructose 1,6-bisphosphate; Mannitol; (S)-Lactaldehyde; Mannan; L-Rhamnose; D-Glyceraldehyde; D-Mannose 1-phosphate; D-Mannitol 1-phosphate; beta-D-Fructose 2,6-bisphosphate; D-Sorbitol; L-Rhamnulose; GDP-D-mannuronate; L-Fucose; D-Fructose 1-phosphate; Sorbitol 6-phosphate; L-Fuculose 1-phosphate; L-Rhamnulose 1-phosphate; GDP-4-dehydro-6-deoxy-D-mannose; Fructan; D-Allose; L-Fuconate; L-Fuculose; (Alginate)n; L-Rhamnonate; L-Rhamnofuranose; 1,4-beta-D-Mannan; Sorbose 1-phosphate; D-Allose 6-phosphate; GDP-6-deoxy-D-talose; L-Fucose 1-phosphate; L-Rhamnono-1,4-lactone; GDP-6-deoxy-D-mannose; beta-D-Fructose 2-phosphate; 2-Dehydro-3-deoxy-L-fuconate; 2-Dehydro-3-deoxy-L-rhamnonate; (beta-D-Mannuronate)n; Oligouronide with 4-deoxy-alpha-L-erythro-hex-4-enopyranuronosyl group; ADP-mannose; 2-(alpha-D-Mannosyl)-3-phosphoglycerate; 2-O-(alpha-D-Mannosyl)-D-glycerate; L-Fucono-1,5-lactone; D-Allulose 6-phosphate; 2,4-Diketo-3-deoxy-L-fuconate; beta-L-Fucopyranose

## Modules complete in this genome
GDP-L-Fuc biosynthesis, GDP-Man => GDP-L-Fuc (M01016)
GDP-Man biosynthesis, Fru-6P => GDP-Man (M01000)

## Related pathways
Glycolysis / Gluconeogenesis; Galactose metabolism; Ascorbate and aldarate metabolism; Amino sugar and nucleotide sugar metabolism; Pyruvate metabolism
